Organism: Eucalyptus grandis
Source: EgrandisCyc enzyme list, placed on PMN pathways by enzyme name (computationally predicted pathway/genome database)

Reaction steps:
1. 3-dehydroquinate => H2O + 3-dehydroshikimate (EC 4.2.1.10)
   enzyme: 3-dehydroquinate dehydratase, encoded by Eucgr.H04428, Eucgr.J00263, Eucgr.H04427
2. H+ + 3-dehydroshikimate + NADPH => shikimate + NADP+ (EC 1.1.1.25)
   enzyme: shikimate dehydrogenase, encoded by Eucgr.H04428, Eucgr.H01214, Eucgr.B01770, Eucgr.J00263, Eucgr.H04427
3. shikimate + ATP => H+ + shikimate 3-phosphate + ADP (EC 2.7.1.71)
   enzyme: shikimate kinase, encoded by Eucgr.F02664, Eucgr.I00321
4. shikimate 3-phosphate + phosphoenolpyruvate => 5-enolpyruvoyl-shikimate 3-phosphate + phosphate (EC 2.5.1.19)
   enzyme: 3-phosphoshikimate 1-carboxyvinyltransferase, encoded by Eucgr.D02465
5. 5-enolpyruvoyl-shikimate 3-phosphate => phosphate + chorismate (EC 4.2.3.5)
   enzyme: chorismate synthase, encoded by Eucgr.G02824, Eucgr.J01090

Genes (10): Eucgr.H04428, Eucgr.J00263, Eucgr.H04427, Eucgr.H01214, Eucgr.B01770, Eucgr.F02664, Eucgr.I00321, Eucgr.D02465, Eucgr.G02824, Eucgr.J01090

Pathway name: chorismate biosynthesis from 3-dehydroquinate

Identifier: PWY-6163
Pathway class: Chorismate Biosynthesis
Part of: chorismate biosynthesis I
Linked pathways: 3-dehydroquinate -> 3-dehydroquinate biosynthesis I
Evidence in the reference record: experimental

Summary (from the reference record of this pathway):
Background In this pathway chorismate is synthesized from 3-dehydroquinate. The pathway is found in prokaryotes (both bacteria and archaea) and several eukaryotes, including ascomycete fungi, apicomplexans, plants and algae [PMID 16963634]. However, it's starting point, 3-dehydroquinate, can be synthesized in different routes. In most microorganisms it is synthesized from D-erythrose 4-phosphate (see 3-dehydroquinate biosynthesis I), but the methanogens of the Euryarchaeota phylum utilize an alternative route [PMID 15182204] (see 3-dehydroquinate biosynthesis II (archaea)). Chorismate is an intermediate in the synthesis of the three aromatic amino acids: L-phenylalanine, L-tyrosine and L-tryptophan. These amino acids serve as substrates in other pathways for secondary metabolites such as alkaloids, flavonoids, lignin, coumarin, indole derivatives and other phenolic compounds [PMID 22296303]. Shikimate is an important intermediate in the chorismate biosynthetic pathway. It was first isolated from Japanese star anise. Shikimate is used for the production of some antiviral drugs used to halt the spread of the flu virus, but as a biosynthetic intermediate, it is usually not found in high concentrations in organisms. Shikimate can be easily harvested from the needles of several species of pine trees, and biosynthetic pathways in Escherichia coli have been enhanced to obtain sufficient amounts of the metabolite for commercial use. About this Pathway 3-deoxy-d-arabino-heptulosonate 7-phosphate synthase (DAHP synthase) catalyzes the condensation of phosphoenolpyruvate and D-erythrose 4-phosphate to form 3-deoxy-D-arabino-heptulosonate 7-phosphate (DAHP). It is a crucial enzyme that controls flux through the chorismate pathway in plants [PMID 22296303]. Three different isoforms of the enzyme encoded by aroF, aroG and aroH are expressed in Escherichia coli and these enzymes are subject to feedback inhibition by the aromatic amino acids produced [PMID 4884590]. 3-dehydroquinate synthase catalyzes the transformation of DAHP to 3-dehydroquinate (DHQ). While this reaction requires NAD as a cofactor, there is no net use of NAD as the reaction regenerates it. 3-dehydroquinate dehydratase hydrolyzes DHQ to 3-dehydroshikimate which is subsequently reduced to shikimate by shikimate dehydrogenase. Shikimate kinase catalyzes the fifth reaction in chorismate biosynthesis. The kinase forms a complex with the bifunctional DAHP synthase-chorismate mutase enzyme. The complex may serve as a regulatory unit [PMID 170268]. 5-enolpyruvoylshikimate-3-phosphate synthase catalyzes the penultimate step in chorismate biosynthesis. The synthase is activated by ammonium ions and exhibits allosteric behavior. Glyphosate (N-phosphonomethyl glycine) acts as a competitive inhibitor with respect to PEP and as a partial uncompetitive inhibitor with respect to shikimate 3-P [PMID 3111378, 7744055, 7589547]. Chorismate synthase acts in the shikimate pathway. It catalyses the conversion of 5-enolpyruvylshikimate 3-phosphate into chorismate, the key branch-point intermediate in aromatic biosynthesis.
